Organism: Golovinomyces cichoracearum. Proteins placed by automatic annotation (unreviewed entries).

Sub-pathway: L-ornithine and urea from L-arginine
Step 1 of 1: arginase (EC 3.5.3.1). Genes: GcM3_037036 (A0A420J3G1)
  L-arginine + H2O = urea + L-ornithine [RHEA:20569]

Pathway: urea cycle (nitrogen metabolism) in Golovinomyces cichoracearum.
